AMP biosynthesis via salvage pathway in Pseudomethylobacillus aquaticus

Class: Purine metabolism. Proteins placed by automatic annotation (unreviewed entries).

Sub-pathway: AMP from ADP
Step 1 of 1: adenylate kinase (EC 2.7.4.3). Genes: adk (ED236_06165, A0A3N0V3A6)
  AMP + ATP = 2 ADP [RHEA:12973]

Sub-pathway: AMP from adenine
Step 1 of 1: adenine phosphoribosyltransferase (EC 2.4.2.7). Genes: apt (ED236_04175, A0A3N0V273)
  AMP + diphosphate = 5-phospho-alpha-D-ribose 1-diphosphate + adenine [RHEA:16609]
